Phytohormone action > gibberellin > transport
Trifolium pratense, MapMan bin assignment (PLAZA 5.0)

Identifier: 11.6.4
Parent bin: Phytohormone action > gibberellin
Child terms with annotated genes: Phytohormone action > gibberellin > transport > multi-functional transporter (NPF3.1) (2)

Phytohormone action > gibberellin > transport > multi-functional transporter (NPF3.1) (2):
TPR.G38251 TPR.G29864
